L-proline degradation into L-glutamate in Lipomyces starkeyi NRRL Y-11557

Class: Amino-acid degradation. Proteins placed by automatic annotation (unreviewed entries).

Sub-pathway: L-glutamate from L-proline
Step 2 of 2: L-glutamate gamma-semialdehyde dehydrogenase (EC 1.2.1.88). Genes: LIPSTDRAFT_310928 (A0A1E3Q2Q2)
  L-glutamate 5-semialdehyde + NAD(+) + H2O = L-glutamate + NADH + 2 H(+) [RHEA:30235]
